Hexose metabolism in Trinickia dinghuensis

Class: Carbohydrate metabolism. Proteins placed by automatic annotation (unreviewed entries).

Member: aldose 1-epimerase (EC 5.1.3.3). Genes: DWV00_14185 (A0A3D8K0M4)
  alpha-D-glucose = beta-D-glucose [RHEA:10264]
